One subsystem of KBase model GCF_000011745.1, a genome-scale metabolic model of Candidatus Blochmanniella pennsylvanica str. BPEN: 8 reactions and 6 genes.
The model file names no subsystems; reactions are grouped by the subsystem or pathway that their identifiers have in BiGG, VMH, KEGG or MetaCyc, so a group may be only a fragment of its pathway.

reaction | equation | compartment | EC | gene rule | PMID
acetyl-CoA:3-methyl-2-oxobutanoate C-acetyltransferase (thioester-hydrolysing, carboxymethyl-forming) | H2O + Acetyl-CoA + 3-Methyl-2-oxobutanoate => CoA + H+ + 2-Isopropylmalate | cytosol | 2.3.3.13, 4.1.3.12 | BPEN_RS00670 | -
2-Isopropylmalate hydro-lyase | 2-Isopropylmalate <=> H2O + 2-Isopropylmaleate | cytosol | 4.2.1.33 | BPEN_RS00655 or BPEN_RS00660 or (BPEN_RS00660 and BPEN_RS00655) | -
3-Isopropylmalate hydro-lyase | 3-Isopropylmalate <=> H2O + 2-Isopropylmaleate | cytosol | 4.2.1.33 | BPEN_RS00655 or BPEN_RS00660 or (BPEN_RS00660 and BPEN_RS00655) | -
(S)-2-Aceto-2-hydroxybutanoate:NADP+ oxidoreductase (isomerizing) | 2-Aceto-2-hydroxybutanoate <=> (R)-3-Hydroxy-3-methyl-2-oxopentanoate | cytosol | 1.1.1.86, 5.4.99.3 | BPEN_RS03005 | -
(R)-2,3-Dihydroxy-3-methylpentanoate:NADP+ oxidoreductase (isomerizing) | NADP + 2,3-Dihydroxy-3-methylvalerate <=> NADPH + H+ + (R)-3-Hydroxy-3-methyl-2-oxopentanoate | cytosol | 1.1.1.86 | BPEN_RS03005 | -
3-Isopropylmalate:NAD+ oxidoreductase | NAD + 3-Isopropylmalate <=> NADH + H+ + 2-isopropyl-3-oxosuccinate | cytosol | 1.1.1.85 | BPEN_RS00665 | -
(R)-2,3-Dihydroxy-3-methylpentanoate hydro-lyase | 2,3-Dihydroxy-3-methylvalerate => H2O + 3MOP | cytosol | 4.2.1.9 | BPEN_RS03015 | -
(R)-2,3-Dihydroxy-3-methylbutanoate:NADP+ oxidoreductase (isomerizing) | NADP + 2,3-Dihydroxy-isovalerate <=> NADPH + H+ + 2-Oxo-3-hydroxyisovalerate | cytosol | 1.1.1.86 | BPEN_RS03005 | -

Subsystem: Valine, leucine and isoleucine biosynthesis